NAD biosynthesis in Candidatus Rhabdochlamydia porcellionis 15C

Genome GCF_015356815.2 (Chlamydiota); 3 of 9 orthologous groups present.

- NadD, Nicotinate mononucleotide adenylyltransferase (COG1057; EC 2.7.7.18): RHAB15C_RS02015 (WP_194844959.1, 200 aa)
  nicotinate beta-D-ribonucleotide + ATP + H(+) = deamido-NAD(+) + diphosphate
- NadE, NAD+ synthase (COG0171; EC 6.3.1.5): RHAB15C_RS05815 (WP_194845267.1, 537 aa)
  deamido-NAD(+) + NH4(+) + ATP = AMP + diphosphate + NAD(+) + H(+)
- PncC, Nicotinamide mononucleotide deamidase (COG1546; EC 3.5.1.42): RHAB15C_RS05990 (WP_194845239.1, 414 aa)
  beta-nicotinamide D-ribonucleotide + H2O = nicotinate beta-D-ribonucleotide + NH4(+)
Not found in this genome: NadB (COG0029), NadA (COG0379), NadC (COG0157), PncB (COG1488), NadR (COG1056), NadR3 (COG3172)
